A KEGG organism pathway
Organism: Wolbachia endosymbiont of Aedes albopictus (Prokaryotes > Bacteria > Alphaproteobacteria > Wolbachia)
The steps and any description are KEGG's general ones. This genome's genes are matched to them by orthology.

Reactions
- L-Aspartate => 4-Phospho-L-aspartate. ATP + L-Aspartate <=> ADP + 4-Phospho-L-aspartate (R00480, EC 2.7.2.4). Catalysed by aspartate kinase: NHG98_05900.
- Pyruvate + L-Aspartate 4-semialdehyde => (2S,4S)-4-Hydroxy-2,3,4,5-tetrahydrodipicolinate. L-Aspartate 4-semialdehyde + Pyruvate <=> (2S,4S)-4-Hydroxy-2,3,4,5-tetrahydrodipicolinate + H2O (R10147, EC 4.3.3.7). Catalysed by 4-hydroxy-tetrahydrodipicolinate synthase: dapA (NHG98_03510).
- (2S,4S)-4-Hydroxy-2,3,4,5-tetrahydrodipicolinate => 2,3,4,5-Tetrahydrodipicolinate. 2,3,4,5-Tetrahydrodipicolinate + NAD+ + H2O <=> (2S,4S)-4-Hydroxy-2,3,4,5-tetrahydrodipicolinate + NADH + H+ (R04198, EC 1.17.1.8). Catalysed by 4-hydroxy-tetrahydrodipicolinate reductase: dapB (NHG98_04135).
- (2S,4S)-4-Hydroxy-2,3,4,5-tetrahydrodipicolinate => 2,3,4,5-Tetrahydrodipicolinate. 2,3,4,5-Tetrahydrodipicolinate + NADP+ + H2O <=> (2S,4S)-4-Hydroxy-2,3,4,5-tetrahydrodipicolinate + NADPH + H+ (R04199, EC 1.17.1.8). Catalysed by 4-hydroxy-tetrahydrodipicolinate reductase: dapB.

Other genes on the map
- NHG98_02640: aspartate-semialdehyde dehydrogenase [K00133; EC 1.2.1.11]

Name of this pathway: Monobactam biosynthesis - Wolbachia endosymbiont of Aedes albopictus
KEGG pathway weq00261
Class: Metabolism > Biosynthesis of other secondary metabolites
